Purine and Pyrimidine Biosynthesis in Bacillus vietnamensis NBRC 101237
Subsystem of EMBL GEMs Bacillus vietnamensis NBRC 101237, a genome-scale metabolic model of Bacillus vietnamensis NBRC 101237. It holds 19 reactions and 21 genes.
The model file names no subsystems; reactions are grouped by the subsystem or pathway that their identifiers have in BiGG, VMH, KEGG or MetaCyc, so a group may be only a fragment of its pathway.

- L-Aspartate + Carbamoyl phosphate => N-Carbamoyl-L-aspartate + H+ + Phosphate in the cytosol. Aspartate carbamoyltransferase (EC 2.1.3.2), encoded by WP_061809841.1.
- (S)-Dihydroorotate + H2O <=> N-Carbamoyl-L-aspartate + H+ in the cytosol. Dihydroorotase (EC 3.5.2.3), encoded by WP_061809822.1.
- ATP + L-Glutamine + H2O + UTP => ADP + CTP + L-Glutamate + 2 H+ + Phosphate in the cytosol. CTP synthase (glutamine) (EC 6.3.4.2), encoded by WP_061810872.1.
- (S)-Dihydroorotate + O2 => Hydrogen peroxide + Orotate in the cytosol. Dihydoorotic acid dehydrogenase  irreversible (EC 1.3.99.11), encoded by BN987_RS00280 and WP_061809821.1.
- Orotidine 5'-phosphate + Diphosphate <=> Orotate + 5-Phospho-alpha-D-ribose 1-diphosphate in the cytosol. Orotate phosphoribosyltransferase (EC 2.4.2.10), encoded by WP_061809819.1.
- L-Glutamine + H2O + 5-Phospho-alpha-D-ribose 1-diphosphate => L-Glutamate + Diphosphate + 5-Phospho-beta-D-ribosylamine in the cytosol. Glutamine phosphoribosyldiphosphate amidotransferase (EC 2.4.2.14), encoded by WP_061810345.1.
- ATP + Glycine + 5-Phospho-beta-D-ribosylamine <=> ADP + N1-(5-Phospho-D-ribosyl)glycinamide + H+ + Phosphate in the cytosol. Phosphoribosylglycinamide synthase (EC 6.3.4.13), encoded by WP_061810375.1.
- 10-Formyltetrahydrofolate + N1-(5-Phospho-D-ribosyl)glycinamide <=> N2-Formyl-N1-(5-phospho-D-ribosyl)glycinamide + H+ + 5,6,7,8-Tetrahydrofolate in the cytosol. Phosphoribosylglycinamide formyltransferase (EC 2.1.2.2), encoded by WP_061810347.1.
- ATP + N2-Formyl-N1-(5-phospho-D-ribosyl)glycinamide + L-Glutamine + H2O => ADP + 2-(Formamido)-N1-(5-phospho-D-ribosyl)acetamidine + L-Glutamate + H+ + Phosphate in the cytosol. Phosphoribosylformylglycinamidine synthase (EC 6.3.5.3), encoded by WP_061809187.1.
- 10-Formyltetrahydrofolate + 5-Amino-1-(5-Phospho-D-ribosyl)imidazole-4-carboxamide <=> 5-Formamido-1-(5-phospho-D-ribosyl)imidazole-4-carboxamide + 5,6,7,8-Tetrahydrofolate in the cytosol. Phosphoribosylaminoimidazolecarboxamide formyltransferase (EC 2.1.2.3), encoded by WP_061810348.1.
- H+ + Orotidine 5'-phosphate => CO2 + UMP in the cytosol. Orotidine-5'-phosphate decarboxylase (EC 4.1.1.23), encoded by WP_061809820.1.
- 5-amino-1-(5-phospho-D-ribosyl)imidazole-4-carboxylate + L-Aspartate + ATP => (S)-2-[5-Amino-1-(5-phospho-D-ribosyl)imidazole-4-carboxamido]succinate + ADP + H+ + Phosphate in the cytosol. Phosphoribosylaminoimidazolesuccinocarboxamide synthase (EC 6.3.2.6), encoded by WP_061810342.1.
- (S)-2-[5-Amino-1-(5-phospho-D-ribosyl)imidazole-4-carboxamido]succinate <=> 5-Amino-1-(5-Phospho-D-ribosyl)imidazole-4-carboxamide + Fumarate in the cytosol. Adenylosuccinate lyase (EC 4.3.2.2), encoded by WP_061810341.1.
- N6-(1,2-Dicarboxyethyl)-AMP <=> AMP + Fumarate in the cytosol. Adenylsuccinate lyase (EC 4.3.2.2), encoded by WP_061810341.1.
- L-Aspartate + GTP + IMP => N6-(1,2-Dicarboxyethyl)-AMP + GDP + 2 H+ + Phosphate in the cytosol. Adenylosuccinate synthase (EC 6.3.4.4), encoded by WP_061810501.1.
- DATP + GMP <=> DADP + GDP in the cytosol. Guanylate kinase  GMPdATP (EC 2.7.4.8), encoded by gmk.
- GMP + 2 H+ + NADPH => IMP + NADP+ + Ammonium in the cytosol. GMP reductase (EC 1.7.1.7), encoded by guaC.
- H2O + IMP + NAD+ => H+ + NADH + Xanthosine 5'-phosphate in the cytosol. IMP dehydrogenase (EC 1.1.1.205), encoded by BN987_RS00605 or cbpB or guaB.
- ATP + L-Glutamine + H2O + Xanthosine 5'-phosphate => AMP + L-Glutamate + GMP + 2 H+ + Diphosphate in the cytosol. GMP synthase (EC 6.3.5.2), encoded by WP_061810901.1.